# RNA degradation - Gordonia amarae
KEGG pathway gam03018
Organism: Gordonia amarae (Prokaryotes > Bacteria > Actinomycetota > Gordonia)
Projected from a reference pathway through KEGG orthologs, so not all of it need apply to this organism.
Only part of this genome's gene assignments is listed here.
Class: Genetic Information Processing > Folding, sorting and degradation

Genes:
GII34_15435: RNA degradosome polyphosphate kinase [K00937; EC 2.7.4.1]
GII34_10075: polyribonucleotide nucleotidyltransferase [K00962; EC 2.7.7.8]
GII34_23105: CCA tRNA nucleotidyltransferase [K00970; EC 2.7.7.19]
GII34_06875: phosphopyruvate hydratase [K01689; EC 4.2.1.11]
GII34_08550: transcription termination factor Rho [K03628]
GII34_02290: DEAD/DEAH box helicase [K03654; EC 5.6.2.4]
recQ (GII34_20970): DNA helicase RecQ [K03654; EC 5.6.2.4]
GII34_01975: Hsp70 family protein [K04043]
dnaK (GII34_03445): molecular chaperone DnaK [K04043]
groL (GII34_01580): chaperonin GroEL [K04077; EC 5.6.1.7]
groL (GII34_02780): chaperonin GroEL [K04077; EC 5.6.1.7]
groL (GII34_07595): chaperonin GroEL [K04077; EC 5.6.1.7]
GII34_08950: DEAD/DEAH box helicase [K05592; EC 5.6.2.7]
GII34_09430: Rne/Rng family ribonuclease [K08300; EC 3.1.26.12]
ppk2 (GII34_01950): polyphosphate kinase 2 [K22468; EC 2.7.4.34]
ppk2 (GII34_13170): polyphosphate kinase 2 [K22468; EC 2.7.4.34]
